ethanol degradation II

Organism: Brassica rapa ssp. Pekinensis
Source: ChinesecabbageCyc enzyme list, placed on PMN pathways by enzyme name (computationally predicted pathway/genome database)

Identifier: PWY66-21
Pathway class: Ethanol Degradation
Evidence in the reference record: computational

Summary (from the reference record of this pathway):
Trees, unlike herbaceous and lower plants, seem to have constitutively high levels of alcohol dehydrogenase activity in their leaves. Ethanol, the substrate for this enzyme, has been detected in the xylem sap of poplar [PMID 16666209], and ethanol levels in the transpiration stream may rise after fermentation occurs in flooded roots. Trees may use alcohol dehydrogenase-dependent oxidative ethanol degradation to recover the carbon and energy that are invested in ethanol production [PMID 12231807]. There is good evidence for the existence of this pathway in poplar. First of all, when radiolabeled ethanol is applied to exised leaves, labeled acetate is produced [PMID 12231807]. This could be achieved using alcohol dehydrogenase (depicted in this pathway) or catalase as shown in ethanol degradation IV. Alcohol dehydrogenase activity can be detected in poplar leaves, stems, and roots [PMID 16665586, 16666209], indicating that this version of the pathway is likely to exist. In humans, this ethanol degradation pathway begins with conversion of ethanol to acetaldehyde by cytosolic alcohol dehydrogenase. The resulting acetaldehyde passes into the mitochondrial compartment where it is converted to acetate (by mitochondrial aldehyde dehydrogenase).. Plants have both cytosolic and mitochondrial aldehyde dehydrogenases [PMID 16656475] and it is not clear what subcellular movements of intermediate compounds occur in poplar. Experimental support for the last step in this pathway has also been obtained. Labeled TCA cycle intermediates can be identified during ethanol feeding experiments, which is consistent with the labeled acetate being converted to acetyl-CoA and then fed into primary metabolism [PMID 12231807]. Four distinct human ethanol degradation pathways have been described - three oxidative pathways and one nonoxidative pathway (see MetaCyc). The exact set of ethanol degradation mechanisms present in poplar trees have not yet been determined.

Reactions in order:
1. ethanol + NAD+ <=> acetaldehyde + NADH + H+ (EC 1.1.1.1; ALCOHOL-DEHYDROG-RXN)
   enzyme: alcohol dehydrogenase, encoded by BRAA09G021000.3.5C, BRAA09G033740.3.5C, BRAA09G042410.3.5C, BRAA09G057040.3.5C, BRAA05G023510.3.5C, BRAA05G023520.3.5C, BRAA01G012740.3.5C, BRAA06G044000.3.5C, BRAA06G044900.3.5C, BRAA07G015130.3.5C, BRAA07G028120.3.5C, BRAA07G041580.3.5C, BRAA08G027410.3.5C, BRAA02G043730.3.5C
2. acetaldehyde + H2O + NAD+ => acetate + NADH + 2 H+ (EC 1.2.1.3; RXN66-3)
   no enzyme is linked to this step in the database
3. coenzyme A + acetate + ATP <=> acetyl-CoA + diphosphate + AMP (EC 6.2.1.1; ACETATE--COA-LIGASE-RXN)
   enzyme: acetyl-CoA synthetase (AMP-forming), encoded by BRAA03G044220.3.5C, BRAA04G016800.3.5C, BRAA05G031390.3.5C

Genes (17): BRAA09G021000.3.5C, BRAA09G033740.3.5C, BRAA09G042410.3.5C, BRAA09G057040.3.5C, BRAA05G023510.3.5C, BRAA05G023520.3.5C, BRAA01G012740.3.5C, BRAA06G044000.3.5C, BRAA06G044900.3.5C, BRAA07G015130.3.5C, BRAA07G028120.3.5C, BRAA07G041580.3.5C, BRAA08G027410.3.5C, BRAA02G043730.3.5C, BRAA03G044220.3.5C, BRAA04G016800.3.5C, BRAA05G031390.3.5C
